TCA cycle in archaeon GW2011 AR15

Genome GCA_000830295.1 (Other_Archaea); 1 of 16 orthologous groups present.

- LeuB, Isocitrate dehydrogenase (COG0473; EC 1.1.1.42): QT06_C0001G0847 (AJF61681.1, 333 aa)
Not found in this genome: GltA (COG0372), AcnA (COG1048), AcnB (COG1049), Icd (COG0538), IcdM (COG2838), SucA (COG0567), SucD (COG0074), SucC (COG0045), SdhA (COG1053), SdhB/FrdB (COG0479), TtdA (COG1951), FumA (COG1838), FumC (COG0114), Mdh (COG0039), AllD (COG2055)
